AGORA2 Alloprevotella tannerae ATCC 51259: Sulfur metabolism
Organism: Alloprevotella tannerae ATCC 51259
3 reactions and 8 genes.

reaction | equation | compartment | EC | gene rule | PMID
Sulfate adenyltransferase | ATP + GTP + Water + sulfate => 5-adenylyl sulfate(2-) + GDP + hydrogenphosphate + Diphosphate | cytosol | 2.7.7.4 | (g.2651.peg.1260 or g.2651.peg.988) and (g.2651.peg.1624 or g.2651.peg.80) | -
AMP,sulfite:thioredoxin-disulfide oxidoreductase(adenosine-5-phosphosulfate-forming) | Water + Phosphoadenosine phosphosulfate + Reduced thioredoxin => AMP + 2 proton + hydrogenphosphate + Sulfite + Oxidized thioredoxin | cytosol | 1.8.4.10 | unknown gene and (g.2651.peg.1859 or g.2651.peg.1575) | -
Thioredoxin reductase (EC 1.8.1.9) | proton + Nicotinamide adenine dinucleotide phosphate - reduced + Oxidized thioredoxin <=> Nicotinamide adenine dinucleotide phosphate + Reduced thioredoxin | cytosol | 1.8.1.9 | g.2651.peg.1316 or g.2651.peg.3082 | -

Genes: g.2651.peg.1859, g.2651.peg.1575, g.2651.peg.1260, g.2651.peg.988, g.2651.peg.1624, g.2651.peg.80, g.2651.peg.1316, g.2651.peg.3082